Phosphatidylinositol phosphate biosynthesis in Aeromicrobium ginsengisoli

Class: Phospholipid metabolism. Proteins placed by automatic annotation (unreviewed entries).

Member. Genes: ESP70_000135 (A0A5M4FGV9)
  1,2-di-(9Z-octadecenoyl)-sn-glycero-3-cytidine-5'-diphosphate + 1D-myo-inositol 3-phosphate = 1,2-di-(9Z-octadecenoyl)-sn-glycero-3-phospho-(1D-myo-inositol-3-phosphate) + CMP + H(+) [RHEA:61216]
  a CDP-1,2-diacyl-sn-glycerol + 1D-myo-inositol 3-phosphate = a 1,2-diacyl-sn-glycero-3-phospho-(1D-myo-inositol-3-phosphate) + CMP + H(+) [RHEA:60504]
